Trehalose biosynthesis in Actinomadura rubrisoli

Class: Glycan biosynthesis. Proteins placed by automatic annotation (unreviewed entries).

Member: trehalose-phosphatase (EC 3.1.3.12). Genes: otsB (E1298_37285, A0A4R5AEK7)
  alpha,alpha-trehalose 6-phosphate + H2O = alpha,alpha-trehalose + phosphate [RHEA:23420]
Other members. Genes: treZ (E1298_26295, A0A4R5B935)
